MapMan bin: Protein homeostasis > protein quality control > plastidial Hsp70 chaperone system > chaperone (cpHsc70)
Species: Oryza alta
Database: MapMan bin assignment (PLAZA 5.0)
Identifier: 19.1.4.1
Parent bin: Protein homeostasis > protein quality control > plastidial Hsp70 chaperone system

Genes assigned to this bin (4):
- GWHGAZTO014075
- GWHGAZTO033838
- GWHGAZTO066119
- GWHGAZTO082838
